Isoleucine Biosynthesis (SMP0398665, PW409517)

Organism: Parabacteroides johnsonii DSM 18315
Category: Metabolite Pathway / Metabolic
Propagated by homology from SMP0000838

Reactions among these elements:
1.  (2Z)-2-aminobut-2-enoate => 2-iminobutanoate
2. 2-iminobutanoate + Water + Hydrogen Ion => Ammonium + 2-Ketobutyric acid
3. 3-Methyl-2-oxovaleric acid <=> 2-Keto-3-methyl-valerate

Proteins:
Cysteine synthase; Ketol-acid reductoisomerase

Genes in the diagram:
ilvB, ilvN, PRABACTJOHN_02506

Compounds and other labels in the diagram:
 (2Z)-2-aminobut-2-enoate; (R) 2,3-Dihydroxy-3-methylvalerate; (S)-2-Aceto-2-hydroxybutanoic acid; 2-iminobutanoate; 2-Keto-3-methyl-valerate; 2-Ketobutyric acid; 3-Methyl-2-oxovaleric acid; Adenosine diphosphate; Adenosine triphosphate; Ammonium; Carbon dioxide; Hydrogen Ion; L-Glutamic acid; L-Isoleucine; L-Threonine; NADP; NADPH; Oxoglutaric acid; Phosphate; Protein; Pyruvic acid; Sodium; Water

Description:
Isoleucine biosynthesis begins with L-threonine from the threonine biosynthesis pathway. L-threonine interacts with threonine dehydratase biosynthetic releasing water, a hydrogen ion and (2Z)-2-aminobut-2-enoate. The latter is isomerized into a 2-iminobutanoate which interacts with water and a hydrogen ion spontaneously, resulting in the release of ammonium and 2-ketobutyric acid. 2-ketobutyric acid reacts with pyruvic acid and hydrogen ions through an acetohydroxybutanoate synthase / acetolactate synthase 2 resulting in carbon dioxide and (S)-2-Aceto-2-hydroxybutanoic acid. (S)-2-Aceto-2-hydroxybutanoic acid is reduced by an NADPH driven acetohydroxy acid isomeroreductase releasing NADP and acetohydroxy acid isomeroreductase. The latter compound is dehydrated by a dihydroxy acid dehydratase resulting in 3-methyl-2-oxovaleric acid. This compound reacts in a reversible reaction with L-glutamic acid through a Branched-chain-amino-acid aminotransferase resulting in oxoglutaric acid and L-isoleucine. L-isoleucine can also be transported into the cytoplasm through two different methods: a branched chain amino acid ABC transporter or a branched chain amino acid transporter BrnQy.